Glycerolipid metabolism in Pandoraea fibrosis
Subsystem of 1891094.4 (emmamglass/ProbioticsAndWomensHealth), a genome-scale metabolic model of Pandoraea fibrosis. It holds 8 reactions and 19 genes.
The model file names no subsystems; reactions are grouped by the subsystem or pathway that their identifiers have in BiGG, VMH, KEGG or MetaCyc, so a group may be only a fragment of its pathway.
The model names genes by KEGG entries, such as pfib:PI93_010870. These are probably homologs, not this organism's own genes.

- D-Glyceraldehyde + H2O + NAD → Glycerate + NADH + 2 H+ in the cytosol. D-Glyceraldehyde:Nad+ Oxidoreductase (EC 1.2.1.3), encoded by pfib:PI93_010870 or pfib:PI93_016285 or pfib:PI93_004755 or bxe:Bxe_A0172 or pfib:PI93_021620 or cnc:CNE_BB1p05400 or sld:T261_0279 or pfib:PI93_021125 or ctt:CtCNB1_3907 or pfib:PI93_002975.
- Triglyceride + H2O ⇌ 1,2-Diacyl-sn-glycerol + H+ + Fatty acid in the cytosol. Triacylglycerol acylhydrolase (EC 3.1.1.3), encoded by cgt:cgR_1543 or scl:sce8975 or hee:hmeg3_13985.
- CoA + Triglyceride ⇌ Acyl-CoA + 1,2-Diacyl-sn-glycerol in the cytosol. Acyl-Coa:1,2-Diacyl-Sn-Glycerol O-Acyltransferase (EC 2.3.1.20), encoded by fal:FRAAL5369.
- 1,2-Diacyl-sn-glycerol + UDP-glucose ⇌ Glcbeta1->3acyl2Gro + UDP in the cytosol. UDPglucose:1,2-diacylglycerol 3-D-glucosyltransferase (EC 2.4.1.157, 2.4.1.336), encoded by kpf:IX53_09535.
- H2O + 1,2-Diacyl-sn-glycerol ⇌ Glyceride + Carboxylic acid + H+ in the cytosol. Diacylglycerol Acylhydrolase (EC 3.1.1.3, 3.1.1.79), encoded by cgt:cgR_1543 or scl:sce8975 or hee:hmeg3_13985.
- H2O + Glyceride ⇌ Carboxylic acid + H+ + Glycerol in the cytosol. Monoacylglycerol Acylhydrolase (EC 3.1.1.23, 3.1.1.79), encoded by pspu:NA29_21865.
- ATP + Glycerol ⇌ ADP + H+ + Glycerol-3-phosphate in the cytosol. ATP:glycerol 3-phosphotransferase (EC 2.7.1.30), encoded by pfib:PI93_012320.
- ATP + 1,2-Diacyl-sn-glycerol ⇌ ADP + H+ + 1,2-diacyl-sn-glycerol 3-phosphate in the cytosol. ATP:1,2-diacylglycerol 3-phosphotransferase (EC 2.7.1.107), encoded by bcn:Bcen_1660 or pfib:PI93_013030.